Pathway: Valine, leucine and isoleucine degradation - Tsukamurella tyrosinosolvens
KEGG pathway tsm00280
Organism: Tsukamurella tyrosinosolvens (Prokaryotes > Bacteria > Actinomycetota > Tsukamurella)
Projected from a reference pathway through KEGG orthologs, so not all of it need apply to this organism.
Class: Metabolism > Amino acid metabolism

[Propanoyl-CoA metabolism, propanoyl-CoA => succinyl-CoA (module M00741, complete in this genome)]
(1) Propanoyl-CoA => (S)-Methylmalonyl-CoA. ATP + Propanoyl-CoA + HCO3- <=> ADP + Orthophosphate + (S)-Methylmalonyl-CoA (R01859, EC 6.4.1.3). Catalysed by acetyl-CoA/propionyl-CoA/long-chain acyl-CoA carboxylase, biotin carboxylase, biotin carboxyl carrier protein: ASU32_17905; propionyl-CoA/long-chain acyl-CoA carboxylase carboxyl transferase subunit: ASU32_17845; acyl-CoA carboxylase epsilon subunit: ASU32_17850.
(2) (S)-Methylmalonyl-CoA <=> (R)-Methylmalonyl-CoA. (R)-Methylmalonyl-CoA <=> (S)-Methylmalonyl-CoA (R02765, EC 5.1.99.1). Catalysed by methylmalonyl-CoA/ethylmalonyl-CoA epimerase: ASU32_07135.
(3) (R)-Methylmalonyl-CoA <=> Succinyl-CoA (R00833, EC 5.4.99.2). Catalysed by methylmalonyl-CoA mutase: ASU32_11430, ASU32_11435.

[Leucine degradation, leucine => acetoacetate + acetyl-CoA (module M00036, partly present)]
(1) L-Leucine <=> 4-Methyl-2-oxopentanoate. L-Leucine + 2-Oxoglutarate <=> 4-Methyl-2-oxopentanoate + L-Glutamate (R01090, EC 2.6.1.42). Catalysed by branched-chain amino acid aminotransferase: ASU32_14900.
(2) 4-Methyl-2-oxopentanoate + Enzyme N6-(lipoyl)lysine => [Dihydrolipoyllysine-residue (2-methylpropanoyl)transferase] S-(3-methylbutanoyl)dihydrolipoyllysine. 4-Methyl-2-oxopentanoate + Thiamin diphosphate <=> 3-Methyl-1-hydroxybutyl-ThPP + CO2 (R07601, EC 1.2.4.4). Catalysed by 2-oxoisovalerate dehydrogenase E1 component subunit alpha: ASU32_14205; 2-oxoisovalerate dehydrogenase E1 component subunit beta: ASU32_14210. Then: 3-Methyl-1-hydroxybutyl-ThPP + Enzyme N6-(lipoyl)lysine <=> [Dihydrolipoyllysine-residue (2-methylpropanoyl)transferase] S-(3-methylbutanoyl)dihydrolipoyllysine + Thiamin diphosphate (R07602, EC 1.2.4.4). Catalysed by 2-oxoisovalerate dehydrogenase E1 component subunit alpha: ASU32_14205; 2-oxoisovalerate dehydrogenase E1 component subunit beta: ASU32_14210.
(3) [Dihydrolipoyllysine-residue (2-methylpropanoyl)transferase] S-(3-methylbutanoyl)dihydrolipoyllysine => 3-Methylbutanoyl-CoA + Enzyme N6-(dihydrolipoyl)lysine. 3-Methylbutanoyl-CoA + Enzyme N6-(dihydrolipoyl)lysine <=> CoA + [Dihydrolipoyllysine-residue (2-methylpropanoyl)transferase] S-(3-methylbutanoyl)dihydrolipoyllysine (R04097, EC 2.3.1.168). Catalysed by 2-oxoisovalerate dehydrogenase E2 component (dihydrolipoyl transacylase): ASU32_14215.
(4) Enzyme N6-(dihydrolipoyl)lysine => Enzyme N6-(lipoyl)lysine. Enzyme N6-(dihydrolipoyl)lysine + NAD+ <=> Enzyme N6-(lipoyl)lysine + NADH + H+ (R07618, EC 1.8.1.4). Catalysed by dihydrolipoyl dehydrogenase: ASU32_20960.
(5) From the product of step 3: 3-Methylbutanoyl-CoA => 3-Methylcrotonyl-CoA. 3-Methylbutanoyl-CoA + FAD <=> 3-Methylcrotonyl-CoA + FADH2 (R04095, EC 1.3.8.7). Catalysed by acyl-CoA dehydrogenase: ASU32_10010, ASU32_14745, ASU32_15775, ASU32_17225, ASU32_23370.
(6) 3-Methylcrotonyl-CoA => 3-Methylglutaconyl-CoA. ATP + 3-Methylcrotonyl-CoA + HCO3- <=> ADP + Orthophosphate + 3-Methylglutaconyl-CoA (R04138, EC 6.4.1.4). Catalysed by 3-methylcrotonyl-CoA carboxylase alpha subunit: ASU32_04850; 3-methylcrotonyl-CoA carboxylase beta subunit: ASU32_04845.
(7) 3-Methylglutaconyl-CoA <=> (S)-3-Hydroxy-3-methylglutaryl-CoA. Reaction R02085. No gene is listed for this step.
(8) (S)-3-Hydroxy-3-methylglutaryl-CoA => Acetoacetate. Reaction R01360. No gene is listed for this step.

[Further reactions]
3-Methyl-2-oxobutanoic acid + Thiamin diphosphate => 2-Methyl-1-hydroxypropyl-ThPP. 3-Methyl-2-oxobutanoic acid + Thiamin diphosphate <=> 2-Methyl-1-hydroxypropyl-ThPP + CO2 (R07599, EC 1.2.4.4). Catalysed by 2-oxoisovalerate dehydrogenase E1 component subunit alpha: ASU32_14205; 2-oxoisovalerate dehydrogenase E1 component subunit beta: ASU32_14210.
2-Methyl-1-hydroxypropyl-ThPP + Enzyme N6-(lipoyl)lysine <=> [Dihydrolipoyllysine-residue (2-methylpropanoyl)transferase] S-(2-methylpropanoyl)dihydrolipoyllysine + Thiamin diphosphate (R07600, EC 1.2.4.4). Catalysed by 2-oxoisovalerate dehydrogenase E1 component subunit alpha: ASU32_14205; 2-oxoisovalerate dehydrogenase E1 component subunit beta: ASU32_14210.
(S)-3-Methyl-2-oxopentanoic acid + Thiamin diphosphate => 2-Methyl-1-hydroxybutyl-ThPP. (S)-3-Methyl-2-oxopentanoic acid + Thiamin diphosphate <=> 2-Methyl-1-hydroxybutyl-ThPP + CO2 (R07603, EC 1.2.4.4). Catalysed by 2-oxoisovalerate dehydrogenase E1 component subunit alpha: ASU32_14205; 2-oxoisovalerate dehydrogenase E1 component subunit beta: ASU32_14210.
Enzyme N6-(lipoyl)lysine + 2-Methyl-1-hydroxybutyl-ThPP => [Dihydrolipoyllysine-residue (2-methylpropanoyl)transferase] S-(2-methylbutanoyl)dihydrolipoyllysine + Thiamin diphosphate. 2-Methyl-1-hydroxybutyl-ThPP + Enzyme N6-(lipoyl)lysine <=> [Dihydrolipoyllysine-residue (2-methylpropanoyl)transferase] S-(2-methylbutanoyl)dihydrolipoyllysine + Thiamin diphosphate (R07604, EC 1.2.4.4). Catalysed by 2-oxoisovalerate dehydrogenase E1 component subunit alpha: ASU32_14205; 2-oxoisovalerate dehydrogenase E1 component subunit beta: ASU32_14210.
[Dihydrolipoyllysine-residue (2-methylpropanoyl)transferase] S-(2-methylbutanoyl)dihydrolipoyllysine => (S)-2-Methylbutanoyl-CoA + Enzyme N6-(dihydrolipoyl)lysine. (S)-2-Methylbutanoyl-CoA + Enzyme N6-(dihydrolipoyl)lysine <=> CoA + [Dihydrolipoyllysine-residue (2-methylpropanoyl)transferase] S-(2-methylbutanoyl)dihydrolipoyllysine (R03174, EC 2.3.1.168). Catalysed by 2-oxoisovalerate dehydrogenase E2 component (dihydrolipoyl transacylase): ASU32_14215.
(S)-2-Methylbutanoyl-CoA => 2-Methylbut-2-enoyl-CoA. (S)-2-Methylbutanoyl-CoA + Acceptor <=> 2-Methylbut-2-enoyl-CoA + Reduced acceptor (R03172, EC 1.3.8.5, 1.3.8.7). Catalysed by acyl-CoA dehydrogenase: ASU32_10010, ASU32_14745, ASU32_15775, ASU32_17225, ASU32_23370; short-chain 2-methylacyl-CoA dehydrogenase: ASU32_04855.
2-Methylbut-2-enoyl-CoA => (2S,3S)-3-Hydroxy-2-methylbutanoyl-CoA. (2S,3S)-3-Hydroxy-2-methylbutanoyl-CoA <=> 2-Methylbut-2-enoyl-CoA + H2O (R04204, EC 4.2.1.17). Catalysed by enoyl-CoA hydratase: ASU32_16600; 3-hydroxyacyl-CoA dehydrogenase / enoyl-CoA hydratase / 3-hydroxybutyryl-CoA epimerase: ASU32_01915, ASU32_23720.
(2S,3S)-3-Hydroxy-2-methylbutanoyl-CoA <=> 2-Methylacetoacetyl-CoA. (2S,3S)-3-Hydroxy-2-methylbutanoyl-CoA + NAD+ <=> 2-Methylacetoacetyl-CoA + NADH + H+ (R04203, EC 1.1.1.35). Catalysed by 3-hydroxyacyl-CoA dehydrogenase / enoyl-CoA hydratase / 3-hydroxybutyryl-CoA epimerase: ASU32_01915, ASU32_23720.
2-Methylacetoacetyl-CoA => Propanoyl-CoA + Acetyl-CoA. Propanoyl-CoA + Acetyl-CoA <=> CoA + 2-Methylacetoacetyl-CoA (R00927, EC 2.3.1.16). Catalysed by acetyl-CoA acyltransferase: ASU32_09160, ASU32_21785, ASU32_21835, ASU32_23230.
Acetyl-CoA <=> Acetoacetyl-CoA. 2 Acetyl-CoA <=> CoA + Acetoacetyl-CoA (R00238, EC 2.3.1.16, 2.3.1.9). Catalysed by acetyl-CoA C-acetyltransferase: ASU32_21785, ASU32_21835, ASU32_01910, ASU32_02320, ASU32_06500, ASU32_07140, ASU32_09970, ASU32_21750, ASU32_23715; acetyl-CoA acyltransferase: ASU32_09160, ASU32_21785, ASU32_21835, ASU32_23230.
[Dihydrolipoyllysine-residue (2-methylpropanoyl)transferase] S-(2-methylpropanoyl)dihydrolipoyllysine => 2-Methylpropanoyl-CoA + Enzyme N6-(dihydrolipoyl)lysine. 2-Methylpropanoyl-CoA + Enzyme N6-(dihydrolipoyl)lysine <=> CoA + [Dihydrolipoyllysine-residue (2-methylpropanoyl)transferase] S-(2-methylpropanoyl)dihydrolipoyllysine (R02662, EC 2.3.1.168). Catalysed by 2-oxoisovalerate dehydrogenase E2 component (dihydrolipoyl transacylase): ASU32_14215.
2-Methylpropanoyl-CoA => 2-Methylprop-2-enoyl-CoA. 2-Methylpropanoyl-CoA + Acceptor <=> 2-Methylprop-2-enoyl-CoA + Reduced acceptor (R02661, EC 1.3.8.5, 1.3.8.7). Catalysed by acyl-CoA dehydrogenase: ASU32_10010, ASU32_14745, ASU32_15775, ASU32_17225, ASU32_23370; short-chain 2-methylacyl-CoA dehydrogenase: ASU32_04855.
2-Methylprop-2-enoyl-CoA => (S)-3-Hydroxyisobutyryl-CoA. 2-Methylprop-2-enoyl-CoA + H2O <=> (S)-3-Hydroxyisobutyryl-CoA (R04224, EC 4.2.1.17). Catalysed by enoyl-CoA hydratase: ASU32_16600; 3-hydroxyacyl-CoA dehydrogenase / enoyl-CoA hydratase / 3-hydroxybutyryl-CoA epimerase: ASU32_01915, ASU32_23720.
(S)-3-Hydroxyisobutyrate <=> (S)-Methylmalonate semialdehyde. (S)-3-Hydroxyisobutyrate + NAD+ <=> (S)-Methylmalonate semialdehyde + NADH + H+ (R05066, EC 1.1.1.31). Catalysed by 3-hydroxyisobutyrate dehydrogenase: ASU32_06325.
(S)-Methylmalonate semialdehyde => Methylmalonate. (S)-Methylmalonate semialdehyde + NAD+ + H2O <=> Methylmalonate + NADH + H+ (R03869, EC 1.2.1.3). Catalysed by aldehyde dehydrogenase (NAD+): ASU32_19285, ASU32_21110.
3-Methylcrotonyl-CoA <=> 3-Hydroxyisovaleryl-CoA. 3-Hydroxyisovaleryl-CoA <=> 3-Methylcrotonyl-CoA + H2O (R04137, EC 4.2.1.17). Catalysed by enoyl-CoA hydratase: ASU32_16600; 3-hydroxyacyl-CoA dehydrogenase / enoyl-CoA hydratase / 3-hydroxybutyryl-CoA epimerase: ASU32_01915, ASU32_23720.
Acetoacetate => Acetoacetyl-CoA. ATP + Acetoacetate + CoA <=> AMP + Diphosphate + Acetoacetyl-CoA (R01357, EC 6.2.1.16). Catalysed by acetoacetyl-CoA synthetase: ASU32_04875, ASU32_19170.
L-Valine <=> 3-Methyl-2-oxobutanoic acid. L-Valine + 2-Oxoglutarate <=> 3-Methyl-2-oxobutanoic acid + L-Glutamate (R01214, EC 2.6.1.42). Catalysed by branched-chain amino acid aminotransferase: ASU32_14900.
2-Methyl-3-oxopropanoate => Propanoyl-CoA. 2-Methyl-3-oxopropanoate + CoA + NAD+ <=> Propanoyl-CoA + CO2 + NADH + H+ (R00922, EC 1.2.1.27). Catalysed by malonate-semialdehyde dehydrogenase (acetylating) / methylmalonate-semialdehyde dehydrogenase: ASU32_06315, ASU32_15975.
L-Isoleucine <=> (S)-3-Methyl-2-oxopentanoic acid. L-Isoleucine + 2-Oxoglutarate <=> (S)-3-Methyl-2-oxopentanoic acid + L-Glutamate (R02199, EC 2.6.1.42). Catalysed by branched-chain amino acid aminotransferase: ASU32_14900.
L-3-Aminoisobutanoate <=> (S)-Methylmalonate semialdehyde. L-3-Aminoisobutanoate + 2-Oxoglutarate <=> (S)-Methylmalonate semialdehyde + L-Glutamate (R04188, EC 2.6.1.22). Catalysed by 4-aminobutyrate aminotransferase / (S)-3-amino-2-methylpropionate transaminase / 5-aminovalerate transaminase: ASU32_00810.

[Modules complete in this genome]
Propanoyl-CoA metabolism, propanoyl-CoA => succinyl-CoA (M00741)
